Cornified envelope formation - Gimibacter soli
KEGG pathway gso04382
Organism: Gimibacter soli (Prokaryotes > Bacteria > Alphaproteobacteria > Gimibacter)
The steps and any description are KEGG's general ones. This genome's genes are matched to them by orthology.
Class: Organismal Systems > Development and regeneration

[Genes]
- PH603_11800: aminotransferase class I/II-fold pyridoxal phosphate-dependent enzyme [K00654; EC 2.3.1.50]
- hutH (PH603_14830): histidine ammonia-lyase [K01745; EC 4.3.1.3]
